Organism: Fictibacillus macauensis ZFHKF-1. Proteins placed by automatic annotation (unreviewed entries).

Member: molybdopterin molybdotransferase (EC 2.10.1.1). Genes: A374_14630 (I8AG17)
  adenylyl-molybdopterin + molybdate = Mo-molybdopterin + AMP + H(+) [RHEA:35047]
Member: GTP 3',8-cyclase (EC 4.1.99.22). Genes: moaA (A374_15292, I8AFW2)
  GTP + AH2 + S-adenosyl-L-methionine = (8S)-3',8-cyclo-7,8-dihydroguanosine 5'-triphosphate + 5'-deoxyadenosine + L-methionine + A + H(+) [RHEA:49576]
Member: cyclic pyranopterin monophosphate synthase (EC 4.6.1.17). Genes: moaC (A374_15589, I8AG73)
  (8S)-3',8-cyclo-7,8-dihydroguanosine 5'-triphosphate = cyclic pyranopterin phosphate + diphosphate [RHEA:49580]
Other members. Genes: A374_14645 (I8UCD9), A374_05071 (I8UHK9)

Pathway: molybdopterin biosynthesis (cofactor biosynthesis) in Fictibacillus macauensis ZFHKF-1.
